GDP-L-fucose biosynthesis via de novo pathway in Candidatus Neomicrothrix parvicella RN1

Class: Nucleotide-sugar biosynthesis. Proteins placed by automatic annotation (unreviewed entries).

Sub-pathway: GDP-L-fucose from GDP-alpha-D-mannose
Step 2 of 2: GDP-L-fucose synthase (EC 1.1.1.271). Genes: fcl (BN381_10178, R4YZZ9)
  GDP-beta-L-fucose + NADP(+) = GDP-4-dehydro-alpha-D-rhamnose + NADPH + H(+) [RHEA:18885]
